Organism: Chondrus crispus
Source: MapMan bin assignment (Mercator4 X4, Ensembl Plants 39)

Genes assigned to this bin (1):
- CHC_T00009184001 (3-isopropylmalate dehydratase)

MapMan bin: Secondary metabolism > nitrogen-containing secondary compounds > glucosinolates > glucosinolate synthesis > methylthioalkylmalate isomerase > large subunit
Identifier: 9.3.3.1.3.1
Parent bin: Secondary metabolism > nitrogen-containing secondary compounds > glucosinolates > glucosinolate synthesis > methylthioalkylmalate isomerase
